# DNA damage response > nucleotide excision repair (NER) > multi-functional TFIIh complex > core module > subunit TFB5

Organism: Salvia bowleyana
Source: MapMan bin assignment (PLAZA 5.0)

Genes assigned to this bin (1):
- SalBow6G6939

Identifier: 14.6.3.2.7
Parent bin: DNA damage response > nucleotide excision repair (NER) > multi-functional TFIIh complex > core module
